Phosphatidylglycerol biosynthesis in Plasmodium vinckei petteri

Class: Phospholipid metabolism. Proteins placed by automatic annotation (unreviewed entries).

Sub-pathway: phosphatidylglycerol from CDP-diacylglycerol
Step 1 of 2: CDP-diacylglycerol--glycerol-3-phosphate 1-phosphatidyltransferase (EC 2.7.8.5). Genes: PVPCR_0701150 (W7AFY1)
  a CDP-1,2-diacyl-sn-glycerol + sn-glycerol 3-phosphate = a 1,2-diacyl-sn-glycero-3-phospho-(1'-sn-glycero-3'-phosphate) + CMP + H(+) [RHEA:12593]
